Reactions with no subsystem in Acetobacter sp. CAG:977 (metagenomic species pangenome msp_0895) (part 1 of 2)
Subsystem of Gut microbiome atlas model msp_0895, a genome-scale metabolic model of Acetobacter sp. CAG:977 (metagenomic species pangenome msp_0895). It holds 453 reactions.

1. CoA:NAD+ oxidoreductase, EC 1.8.1.14
   NADH + H+ + CoA-disulfide → NAD + 2 CoA  (cytosol)

2. Triphosphate phosphohydrolase, EC 3.6.1.25, 3.6.1.1
   Phosphate + PPi → H2O + Triphosphate  (cytosol)

3. ATP:polyphosphate phosphotransferase, EC 2.7.4.1
   ADP + H+ + Triphosphate → ATP + PPi  (cytosol)

4. adenylate kinase (Inorganic triphosphate), EC 2.7.4.3
   AMP + H+ + Triphosphate ⇌ ADP + PPi  (cytosol)

5. Adenosine 3',5'-bisphosphate 3'(2')-phosphohydrolase, EC 3.1.3.7
   H2O + Adenosine 3-5-bisphosphate → Phosphate + AMP + H+  (cytosol)

6. S-Adenosyl-L-homocysteine aminohydrolase, EC 3.5.4.28
   NH3 + S-Inosyl-L-homocysteine → H2O + S-Adenosyl-homocysteine + H+  (cytosol)

7. uroporphyrinogen methyltransferase, EC 2.1.1.107
   2 S-Adenosyl-L-methionine + UroporphyrinogenIII ⇌ 2 S-Adenosyl-homocysteine + 4 H+ + Sirohydrochlorin  (cytosol)

8. sirohydrochlorin ferrochelatase
   Fe2+ + Sirohydrochlorin ⇌ 2 H+ + Siroheme  (cytosol)

9. Biomass_Bacteria
   54.613 H2O + 59.98 ATP + 0.001787 NAD + 4.5e-05 NADH + 0.000335 NADPH + 0.000112 NADP + 0.000168 CoA + 0.01128 NH3 + 0.000223 FAD + 0.000223 Pyridoxal phosphate + 0.000223 S-Adenosyl-L-methionine + 0.000279 Acetyl-CoA + 0.2557 L-Glutamate + 0.000223 Heme + 0.003008 Mn2+ + 0.5953 Glycine + 0.003008 Zn2+ + 0.4991 L-Alanine + 0.2091 GTP + 0.3334 L-Lysine + 0.2342 L-Aspartate + 0.000223 GSH + 0.00376 Sulfate + 0.2874 L-Arginine + 0.1298 CTP + 0.2557 L-Glutamine + 0.2097 L-Serine + 0.000223 TPP + 0.003008 Cu2+ + 0.1493 L-Methionine + 0.1401 UTP + 0.004512 Ca2+ + 0.05523 L-Tryptophan + 0.18 L-Phenylalanine + 0.134 L-Tyrosine + 3.1e-05 Malonyl-CoA + 9.8e-05 Succinyl-CoA + 0.08899 L-Cysteine + 0.000223 Tetrahydrofolate + 0.004512 Cl- + 0.4378 L-Leucine + 0.02481 dATP + 0.03327 Putrescine + 0.0921 L-Histidine + 0.000223 5-10-Methylenetetrahydrofolate + 0.2148 L-Proline + 0.2342 L-Asparagine + 0.003008 Co2+ + 0.4119 L-Valine + 0.2465 L-Threonine + 0.000223 10-Formyltetrahydrofolate + 0.000223 Chorismate + 0.000223 Riboflavin + 0.02561 dGTP + 0.007519 Mg + 0.006744 Spermidine + 0.2823 L-Isoleucine + 0.000223 5-Methyltetrahydrofolate + 0.02561 dCTP + 0.02481 TTP + 0.000223 Siroheme + 5.5e-05 Bactoprenyl diphosphate + 0.006767 Fe2+ + 0.006767 fe3 + 0.001345 two linked disacharide tripeptide murein units (uncrosslinked, middle of chain) + 0.000605 two disacharide linked murein units, tripeptide crosslinked tetrapeptide (A2pm->D-ala) (middle of chain) + 0.005381 two linked disacharide tetrapeptide murein units (uncrosslinked, middle of chain) + 0.005448 two disacharide linked murein units, tetrapeptide corsslinked tetrapeptide (A2pm->D-ala) (middle of chain) + 0.000673 three disacharide linked murein units (tetrapeptide crosslinked tetrapeptide (A2pm->D-ala) & tetrapeptide corsslinked tetrapeptide (A2pm->D-ala)) (middle of chain) → 59.81 ADP + 58.8062 Phosphate + 0.7498 PPi + 59.81 H+ + Biomass  (cytosol)

10. 2,3-Diaminopropionate ammonia-lyase, EC 4.3.1.15
   H2O + H+ + 2,3-Diaminopropionate → 2 NH3 + Pyruvate  (cytosol)

11. Cystathionine L-homocysteine-lyase (deaminating), EC 4.4.1.8
   H2O + Cystathionine ⇌ NH3 + Pyruvate + Homocysteine  (cytosol)

12. L-2,4-Diaminobutanoate:pyruvate aminotransferase, EC 2.6.1.46
   Pyruvate + L-2,4-Diaminobutyrate ⇌ L-Alanine + L-Aspartate4-semialdehyde  (cytosol)

13. N-Acetylmuramoyl-Ala amidohydrolase, EC 3.5.1.28
   H2O + N-Acetylmuramoyl-Ala ⇌ L-Alanine + N-Acetyl-D-muramoate  (cytosol)

14. N-Acetylmuramoyl-Ala amidohydrolase, EC 3.5.1.28
   H2O + N-Acetylmuramoyl-Ala ⇌ L-Alanine + N-Acetylmuramate  (cytosol)

15. rxn05938, EC 1.2.7.1
   CoA + Pyruvate + Oxidizedferredoxin → CO2 + Acetyl-CoA + H+ + Reducedferredoxin  (cytosol)

16. Acetyl-CoA:kanamycin-B N6'-acetyltransferase, EC 2.3.1.82
   Acetyl-CoA + Bekanamycin → CoA + H+ + N6'-Acetylkanamycin-B  (cytosol)

17. dTDP-4-acetamido-4,6-dideoxy-D-glucose:2-oxoglutarate, EC 2.6.1.33
   CoA + 2-Oxoglutarate + H+ + dTDP-4-acetamido-4,6-dideoxy-D-glucose ⇌ Acetyl-CoA + L-Glutamate + dTDP-4-oxo-6-deoxy-D-glucose  (cytosol)

18. Acetyl-CoA:chloramphenicol O3-acetyltransferase, EC 2.3.1.28
   Acetyl-CoA + Chloramphenicol → CoA + Chloramphenicol 3-acetate  (cytosol)

19. Acetyl-CoA:carbon-dioxide ligase (ADP-forming), EC 6.4.1.2
   Acetyl-CoA + Carboxybiotin-carboxyl-carrier protein → Malonyl-CoA + Holo-[carboxylase]  (cytosol)

20. biotin-carboxyl-carrier-protein:carbon-dioxide ligase (ADP-forming), EC 6.3.4.14
   ATP + H2CO3 + Holo-[carboxylase] ⇌ ADP + Phosphate + H+ + Carboxybiotin-carboxyl-carrier protein  (cytosol)

21. alpha-ketoglutarate:CoA ligase, EC 4.1.3.-
   Acetyl-CoA + 2-Oxoglutarate → CoA + H+ + trans-homoaconitate  (cytosol)

22. Enoyl-CoA hydratase/aldolase
   H2O + 4-Coumaroyl-CoA ⇌ Acetyl-CoA + p-Hydroxybenzaldehyde  (cytosol)

23. 4-hydroxybenzoyl-CoA formation
   H2O + NAD + CoA + 4-Coumaroyl-CoA ⇌ NADH + Acetyl-CoA + H+ + 4-hydroxybenoyl-CoA  (cytosol)

24. 4-hydroxybenzoate formation
   H2O + 4-hydroxybenoyl-CoA ⇌ CoA + H+ + 4-Hydroxybenzoate  (cytosol)

25. 4-hydroxy-benzyl-alcohol dehydrogenase
   NAD + 4-Hydroxy-benzylalcohol ⇌ NADH + H+ + p-Hydroxybenzaldehyde  (cytosol)

26. 10-Formyltetrahydrofolate:L-glutamate ligase (ADP-forming), EC 6.3.2.12, 6.3.2.17
   ATP + L-Glutamate + 10-Formyltetrahydrofolate → ADP + Phosphate + H+ + 10-Formyl-THF-L-glutamate  (cytosol)

27. 10-Formyltetrahydrofolyl L-glutamate:L-glutamate gamma-ligase, EC 6.3.2.17
   ATP + L-Glutamate + 10-Formyl-THF-L-glutamate → ADP + Phosphate + H+ + 10-Formyl-THF-polyglutamate  (cytosol)

28. 4-Hydroxy-L-glutamate:2-oxoglutarate aminotransferase, EC 2.6.1.23, 2.6.1.1
   2-Oxoglutarate + 4-Hydroxy-L-glutamate ⇌ L-Glutamate + 4-Hydroxy-2-oxoglutarate  (cytosol)

29. glutamate synthase (F420)
   2-Oxoglutarate + L-Glutamine + coenzyme ferredoxin 420-2 (reduced) ⇌ 2 L-Glutamate + coenzyme ferredoxin 420-2 (oxidized)  (cytosol)

30. isopentenyl diphosphate isomerase (type3)
   NADPH + H+ + Isopentenyldiphosphate + coenzyme ferredoxin 420-2 (oxidized) ⇌ NADP + DMAPP + coenzyme ferredoxin 420-2 (reduced)  (cytosol)

31. 2-oxoglutarate synthase (rev), EC 1.2.7.3
   CO2 + H+ + Succinyl-CoA + Reducedferredoxin ⇌ CoA + 2-Oxoglutarate + Oxidizedferredoxin  (cytosol)

32. Oxalosuccinate:NADP+ oxidoreductase (decarboxylating), EC 1.1.1.42
   NADPH + CO2 + 2-Oxoglutarate → NADP + 2 H+ + Oxalosuccinate  (cytosol)

33. rxn11732, EC 1.1.1.95
   NADH + 2-Oxoglutarate + H+ → NAD + 2-Hydroxyglutarate  (cytosol)

34. D-Lysine:2-oxoglutarate aminotransferase
   2-Oxoglutarate + D-Lysine ⇌ D-Glutamate + 2-Oxo-6-aminocaproate  (cytosol)

35. D-Lysine:pyruvate aminotransferase
   Pyruvate + D-Lysine ⇌ D-Alanine + 2-Oxo-6-aminocaproate  (cytosol)

36. murein crosslinking transpeptidase 1A:(A2pm->D-ala) (periplasm)
   three linked disacharide pentapeptide murein units (uncrosslinked, middle of chain) ⇌ 2 D-Alanine + three disacharide linked murein units (pentapeptide crosslinked tetrapeptide (A2pm->D-ala) tetrapeptide corsslinked tetrapeptide (A2pm->D-ala)) (middle of chain)  (cytosol)

37. murein D,D-carboxypeptidase (murein5px4p) (periplasm), EC 3.4.16.4
   H2O + two disacharide linked murein units, pentapeptide crosslinked tetrapeptide (A2pm->D-ala) (middle of chain) ⇌ D-Alanine + two disacharide linked murein units, tetrapeptide corsslinked tetrapeptide (A2pm->D-ala) (middle of chain)  (cytosol)

38. murein D,D-carboxypeptidase (murein5px4px4p) (periplasm), EC 3.4.16.4
   H2O + three disacharide linked murein units (pentapeptide crosslinked tetrapeptide (A2pm->D-ala) tetrapeptide corsslinked tetrapeptide (A2pm->D-ala)) (middle of chain) ⇌ D-Alanine + three disacharide linked murein units (tetrapeptide crosslinked tetrapeptide (A2pm->D-ala) & tetrapeptide corsslinked tetrapeptide (A2pm->D-ala)) (middle of chain)  (cytosol)

39. murein D,D-carboxypeptidase (murein5p5p) (periplasm), EC 3.4.16.4
   H2O + two linked disacharide pentapeptide murein units (uncrosslinked, middle of chain) ⇌ D-Alanine + two linked disacharide pentapeptide and tetrapeptide murein units (uncrosslinked, middle of chain)  (cytosol)

40. murein D,D-carboxypeptidase (murein5p4p) (periplasm), EC 3.4.16.4
   H2O + two linked disacharide pentapeptide and tetrapeptide murein units (uncrosslinked, middle of chain) ⇌ D-Alanine + two linked disacharide tetrapeptide murein units (uncrosslinked, middle of chain)  (cytosol)

41. murein D,D-carboxypeptidase (murein5p3p) (periplasm), EC 3.4.16.4
   H2O + two linked disacharide pentapeptide and tripeptide murein units (uncrosslinked, middle of chain) ⇌ D-Alanine + two linked disacharide tetrapeptide and tripeptide murein units (uncrosslinked, middle of chain)  (cytosol)

42. murein L,D-carboxypeptidase (murein4p4p) (periplasm), EC 3.4.17.13
   H2O + two linked disacharide tetrapeptide murein units (uncrosslinked, middle of chain) ⇌ D-Alanine + two linked disacharide tetrapeptide and tripeptide murein units (uncrosslinked, middle of chain)  (cytosol)

43. murein L,D-carboxypeptidase (murein4p3p) (periplasm), EC 3.4.17.13
   H2O + two linked disacharide tetrapeptide and tripeptide murein units (uncrosslinked, middle of chain) ⇌ D-Alanine + two linked disacharide tripeptide murein units (uncrosslinked, middle of chain)  (cytosol)

44. murein D,D-endopeptidase (murein5px4p) (periplasm)
   H2O + two disacharide linked murein units, pentapeptide crosslinked tetrapeptide (A2pm->D-ala) (middle of chain) ⇌ two linked disacharide pentapeptide and tetrapeptide murein units (uncrosslinked, middle of chain)  (cytosol)

45. Reduced ferredoxin:H+ oxidoreductase, EC 1.12.7.2
   2 Oxidizedferredoxin + H2 → 2 H+ + 2 Reducedferredoxin  (cytosol)

46. 2-oxobutanoate:ferredoxin 2-oxidoreductase (CoA-propionylating), EC 1.2.7.1, 1.2.7.2
   CoA + 2-Oxobutyrate + Oxidizedferredoxin ⇌ CO2 + H+ + Propionyl-CoA + Reducedferredoxin  (cytosol)

47. 3-(indol-3-yl)pyruvate:ferredoxin oxidoreductase, EC 1.2.7.8
   CO2 + H+ + S-2-(Indol-3-yl)acetyl-CoA + Reducedferredoxin → CoA + Indolepyruvate + Oxidizedferredoxin  (cytosol)

48. Ferredoxin:NADP+ oxidoreductase, EC 1.18.1.2
   NADP + H+ + 2 Reducedferredoxin → NADPH + 2 Oxidizedferredoxin  (cytosol)

49. Phosphoenolpyruvate:protein-L-histidine N-pros-phosphotransferase, EC 2.7.3.9
   Pyruvate + H+ + Protein N-pros-phosphohistidine → Phosphoenolpyruvate + Protein histidine  (cytosol)

50. CTP:pyruvate O2-phosphotransferase, EC 2.7.1.40
   Phosphoenolpyruvate + CDP → Pyruvate + CTP  (cytosol)

51. PDH2, EC 1.2.7.1
   CoA + Pyruvate + FMN + H+ → CO2 + Acetyl-CoA + FMNH2  (cytosol)

52. TMDSf, EC 2.1.1.45
   5-10-Methylenetetrahydrofolate + dUMP + FMNH2 ⇌ FMN + Tetrahydrofolate + dTMP  (cytosol)

53. 4-oxalcitromalate aldolase, EC 4.1.3.17
   4-oxalcitromalate ⇌ Pyruvate + Oxaloacetate  (cytosol)

54. Hypothetical enzyme
   H2O + Pyruvate + Glyceraldehyde3-phosphate → Phosphate + CO2 + 1-Deoxy-D-xylulose  (cytosol)

55. thiazole synthesis from xylulose
   L-Tyrosine + L-Cysteine + 1-Deoxy-D-xylulose → H2O + CO2 + NH3 + Pyruvate + 2 H+ + 4-Methyl-5--2-hydroxyethyl-thiazole + 4-Hydroxy-benzylalcohol  (cytosol)

56. rxn90004, EC 2.7.1.40
   Pyruvate + dCTP ⇌ Phosphoenolpyruvate + dCDP  (cytosol)

57. UTP:pyruvate O2-phosphotransferase, EC 2.7.1.40
   UDP + Phosphoenolpyruvate → Pyruvate + UTP  (cytosol)

58. rxn90005, EC 2.7.1.40
   Pyruvate + TTP ⇌ Phosphoenolpyruvate + dTDP  (cytosol)

59. ITP:pyruvate O2-phosphotransferase, EC 2.7.1.40
   Phosphoenolpyruvate + IDP → Pyruvate + ITP  (cytosol)

60. ITP:D-fructose-6-phosphate 1-phosphotransferase, EC 2.7.1.11
   ITP + D-fructose-6-phosphate → IDP + D-fructose-1,6-bisphosphate  (cytosol)

61. adentylate kinase (ITP), EC 2.7.4.3
   AMP + ITP ⇌ ADP + IDP  (cytosol)

62. ITP:Sedoheptulose 7-phosphate 1-phosphotransferase, EC 2.7.1.11
   ITP + Sedoheptulose7-phosphate → IDP + Sedoheptulose 1,7-bisphosphate  (cytosol)

63. UTP:D-fructose-6-phosphate 1-phosphotransferase, EC 2.7.1.11
   UTP + D-fructose-6-phosphate → UDP + D-fructose-1,6-bisphosphate  (cytosol)

64. UTP:Sedoheptulose 7-phosphate 1-phosphotransferase, EC 2.7.1.11
   UTP + Sedoheptulose7-phosphate → UDP + Sedoheptulose 1,7-bisphosphate  (cytosol)

65. ribonucleoside-triphosphate reductase (UTP) (flavodoxin)
   UTP + flavodoxin (reduced) ⇌ H2O + dUTP + flavodoxin (oxidized)  (cytosol)

66. ribonucleoside-triphosphate reductase (ATP) (flavodoxin)
   ATP + flavodoxin (reduced) ⇌ H2O + dATP + flavodoxin (oxidized)  (cytosol)

67. rxn90003, EC 2.7.2.3
   H+ + dATP + 3-Phosphoglycerate ⇌ dADP + 1,3-Bisphospho-D-glycerate  (cytosol)

68. 3-Phospho-D-glyceroyl phosphate phosphohydrolase, EC 3.6.1.7
   H2O + 1,3-Bisphospho-D-glycerate → Phosphate + 2 H+ + 3-Phosphoglycerate  (cytosol)

69. rxn90002, EC 2.7.2.3
   H+ + 3-Phosphoglycerate + dGTP ⇌ 1,3-Bisphospho-D-glycerate + dGDP  (cytosol)

70. ribonucleoside-triphosphate reductase (CTP) (flavodoxin)
   CTP + flavodoxin (reduced) ⇌ H2O + dCTP + flavodoxin (oxidized)  (cytosol)

71. UDP-N-acetylglucosamine diphosphorylase, EC 2.7.7.23
   UTP + N-Acetyl-D-glucosamine1-phosphate ⇌ PPi + UDP-N-acetyl-D-galactosamine  (cytosol)

72. UDP-N-acetyl-D-galactosamine pyrophosphohydrolase (periplasm), EC 3.6.1.45
   H2O + UDP-N-acetyl-D-galactosamine → UMP + N-Acetyl-D-galactosamine 1-phosphate  (cytosol)

73. UDPMurAc(oyl-L-Ala-D-gamma-Glu-L-Lys-D-Ala-D-Ala):undecaprenyl-, EC 2.7.8.13
   Undecaprenylphosphate + UDP-N-acetylmuramoyl-L-alanyl-D-glutamyl-L-lysyl-D-alanyl-D-alanine ⇌ UMP + N-acetylmuramoyl-L-alanyl-D-glutamyl-L-lysyl-D-alanyl-D-alanine-diphosphoundecaprenol  (cytosol)

74. UDP-N-acetylglucosamine-N-acetylmuramyl-(pentapeptide)pyrophosphoryl-undecaprenol N-acetylglucosamine transferase, EC 2.4.1.227
   UDP-N-acetylglucosamine + N-acetylmuramoyl-L-alanyl-D-glutamyl-L-lysyl-D-alanyl-D-alanine-diphosphoundecaprenol ⇌ UDP + Undecaprenyl-diphospho-N-acetylmuramoyl-(N-acetylglucosamine)-L-alanyl-D-glutamyl-L-lysyl-D-alanyl-D-alanine  (cytosol)

75. Undecaprenyl-diphospho-N-acetylmuramoyl-(N-acetylglucosamine)-, EC 6.3.1.2
   ATP + NH3 + Undecaprenyl-diphospho-N-acetylmuramoyl-(N-acetylglucosamine)-L-alanyl-D-glutamyl-L-lysyl-D-alanyl-D-alanine → ADP + Phosphate + H+ + Undecaprenyl-diphospho-N-acetylmuramoyl-(N-acetylglucosamine)-L-alanyl-D-glutaminyl-L-lysyl-D-alanyl-D-alanine  (cytosol)

76. CTP:D-fructose-6-phosphate 1-phosphotransferase, EC 2.7.1.11
   CTP + D-fructose-6-phosphate → CDP + D-fructose-1,6-bisphosphate  (cytosol)

77. CTP:Sedoheptulose 7-phosphate 1-phosphotransferase, EC 2.7.1.11
   CTP + Sedoheptulose7-phosphate → CDP + Sedoheptulose 1,7-bisphosphate  (cytosol)

78. CTP:N-acylneuraminate cytidylyltransferase, EC 2.7.7.43
   CTP + N-Acylneuraminate → PPi + CMP-N-acylneuraminate  (cytosol)

79. CDP-diacylglycerol synthetase (n-C12:0), EC 2.7.7.41
   CTP + 1,2-didodecanoyl-sn-glycerol 3-phosphate ⇌ PPi + CDP-1,2-didodecanoylglycerol  (cytosol)

80. Phosphatidylserine syntase (n-C12:0), EC 2.7.8.8
   L-Serine + CDP-1,2-didodecanoylglycerol → CMP + H+ + phosphatidylserine didodecanoyl  (cytosol)

81. Phosphatidylserine decarboxylase (n-C12:0), EC 4.1.1.65
   2 H+ + phosphatidylserine didodecanoyl ⇌ CO2 + phosphatidylethanolamine didodecanoyl  (cytosol)

82. CDP-diacylglycerol synthetase (n-C14:0), EC 2.7.7.41
   CTP + 1,2-ditetradecanoyl-sn-glycerol 3-phosphate ⇌ PPi + CDP-1,2-ditetradecanoylglycerol  (cytosol)

83. Phosphatidylserine syntase (n-C14:0), EC 2.7.8.8
   L-Serine + CDP-1,2-ditetradecanoylglycerol → CMP + H+ + phosphatidylserine ditetradecanoyl  (cytosol)

84. Phosphatidylserine decarboxylase (n-C14:0), EC 4.1.1.65
   2 H+ + phosphatidylserine ditetradecanoyl ⇌ CO2 + phosphatidylethanolamine ditetradecanoyl  (cytosol)

85. CDP-diacylglycerol synthetase (n-C14:1), EC 2.7.7.41
   CTP + 1,2-ditetradec-7-enoyl-sn-glycerol 3-phosphate ⇌ PPi + CDP-1,2-ditetradec-7-enoylglycerol  (cytosol)

86. Phosphatidylserine syntase (n-C14:1), EC 2.7.8.8
   L-Serine + CDP-1,2-ditetradec-7-enoylglycerol → CMP + H+ + phosphatidylserine ditetradec-7-enoyl  (cytosol)

87. Phosphatidylserine decarboxylase (n-C14:1), EC 4.1.1.65
   2 H+ + phosphatidylserine ditetradec-7-enoyl ⇌ CO2 + phosphatidylethanolamine ditetradec-7-enoyl  (cytosol)

88. CDP-diacylglycerol synthetase (n-C16:0), EC 2.7.7.41
   CTP + 1,2-dihexadecanoyl-sn-glycerol 3-phosphate ⇌ PPi + CDP-1,2-dihexadecanoylglycerol  (cytosol)

89. Phosphatidylserine syntase (n-C16:0), EC 2.7.8.8
   L-Serine + CDP-1,2-dihexadecanoylglycerol → CMP + H+ + phosphatidylserine dihexadecanoyl  (cytosol)

90. Phosphatidylserine decarboxylase (n-C16:0), EC 4.1.1.65
   2 H+ + phosphatidylserine dihexadecanoyl ⇌ CO2 + phosphatidylethanolamine dihexadecanoyl  (cytosol)

91. CDP-diacylglycerol synthetase (n-C16:1), EC 2.7.7.41
   CTP + 1,2-dihexadec-9-enoyl-sn-glycerol 3-phosphate ⇌ PPi + CDP-1,2-dihexadec-9-enoylglycerol  (cytosol)

92. Phosphatidylserine syntase (n-C16:1), EC 2.7.8.8
   L-Serine + CDP-1,2-dihexadec-9-enoylglycerol → CMP + H+ + phosphatidylserine dihexadec-9-enoyl  (cytosol)

93. Phosphatidylserine decarboxylase (n-C16:1), EC 4.1.1.65
   2 H+ + phosphatidylserine dihexadec-9-enoyl ⇌ CO2 + phosphatidylethanolamine dihexadec-9enoyl  (cytosol)

94. CDP-diacylglycerol synthetase (n-C18:0), EC 2.7.7.41
   CTP + 1,2-dioctadecanoyl-sn-glycerol 3-phosphate ⇌ PPi + CDP-1,2-dioctadecanoylglycerol  (cytosol)

95. Phosphatidylserine syntase (n-C18:0), EC 2.7.8.8
   L-Serine + CDP-1,2-dioctadecanoylglycerol → CMP + H+ + phosphatidylserine dioctadecanoyl  (cytosol)

96. Phosphatidylserine decarboxylase (n-C18:0), EC 4.1.1.65
   2 H+ + phosphatidylserine dioctadecanoyl ⇌ CO2 + phosphatidylethanolamine dioctadecanoyl  (cytosol)

97. CDP-diacylglycerol synthetase (n-C18:1), EC 2.7.7.41
   CTP + 1,2-dioctadec-11-enoyl-sn-glycerol 3-phosphate ⇌ PPi + CDP-1,2-dioctadec-11-enoylglycerol  (cytosol)

98. Phosphatidylserine syntase (n-C18:1), EC 2.7.8.8
   L-Serine + CDP-1,2-dioctadec-11-enoylglycerol → CMP + H+ + phosphatidylserine dioctadec-11-enoyl  (cytosol)

99. Phosphatidylserine decarboxylase (n-C18:1), EC 4.1.1.65
   2 H+ + phosphatidylserine dioctadec-11-enoyl ⇌ CO2 + phosphatidylethanolamine dioctadec-11-enoyl  (cytosol)

100. phosphopantothenate-cysteine ligase, EC 6.3.2.5
   CTP + L-Cysteine + 4-phosphopantothenate → Phosphate + H+ + CDP + (R)-4'-Phosphopantothenoyl-L-cysteine  (cytosol)

101. isoheptadecanoyl-phosphatidate cytidylyltransferase, EC 2.7.7.41
   CTP + 1,2-diisoheptadecanoyl-sn-glycerol 3-phosphate ⇌ PPi + CDP-1,2-diisoheptadecanoylglycerol  (cytosol)

102. isoheptadecanoyl-CDPdiacylglycerol-serine O-phosphatidyltransferase, EC 2.7.8.8
   L-Serine + CDP-1,2-diisoheptadecanoylglycerol → CMP + H+ + Diisoheptadecanoylphosphatidylserine  (cytosol)

103. anteisoheptadecanoyl-phosphatidate cytidylyltransferase, EC 2.7.7.41
   CTP + 1,2-dianteisoheptadecanoyl-sn-glycerol 3-phosphate ⇌ PPi + CDP-1,2-dianteisoheptadecanoylglycerol  (cytosol)

104. anteisoheptadecanoyl-CDPdiacylglycerol-serine O-phosphatidyltransferase, EC 2.7.8.8
   L-Serine + CDP-1,2-dianteisoheptadecanoylglycerol → CMP + H+ + Dianteisoheptadecanoylphosphatidylserine  (cytosol)

105. isotetradecanoyl-phosphatidate cytidylyltransferase, EC 2.7.7.41
   CTP + 1,2-diisotetradecanoyl-sn-glycerol 3-phosphate ⇌ PPi + CDP-1,2-diisotetradecanoylglycerol  (cytosol)

106. isotetradecanoyl-CDPdiacylglycerol-serine O-phosphatidyltransferase, EC 2.7.8.8
   L-Serine + CDP-1,2-diisotetradecanoylglycerol → CMP + H+ + Diisotetradecanoylphosphatidylserine  (cytosol)

107. isopentadecanoyl-phosphatidate cytidylyltransferase, EC 2.7.7.41
   CTP + 1,2-diisopentadecanoyl-sn-glycerol 3-phosphate ⇌ PPi + CDP-1,2-diisopentadecanoylglycerol  (cytosol)

108. isopentadecanoyl-CDPdiacylglycerol-serine O-phosphatidyltransferase, EC 2.7.8.8
   L-Serine + CDP-1,2-diisopentadecanoylglycerol → CMP + H+ + Diisopentadecanoylphosphatidylserine  (cytosol)

109. anteisopentadecanoyl-phosphatidate cytidylyltransferase, EC 2.7.7.41
   CTP + 1,2-dianteisopentadecanoyl-sn-glycerol 3-phosphate ⇌ PPi + CDP-1,2-dianteisopentadecanoylglycerol  (cytosol)

110. anteisopentadecanoyl-CDPdiacylglycerol-serine O-phosphatidyltransferase, EC 2.7.8.8
   L-Serine + CDP-1,2-dianteisopentadecanoylglycerol → CMP + H+ + Dianteisopentadecanoylphosphatidylserine  (cytosol)

111. isohexadecanoyl-phosphatidate cytidylyltransferase, EC 2.7.7.41
   CTP + 1,2-diisohexadecanoyl-sn-glycerol 3-phosphate ⇌ PPi + CDP-1,2-diisohexadecanoylglycerol  (cytosol)

112. isohexadecanoyl-CDPdiacylglycerol-serine O-phosphatidyltransferase, EC 2.7.8.8
   L-Serine + CDP-1,2-diisohexadecanoylglycerol → CMP + H+ + Diisohexadecanoylphosphatidylserine  (cytosol)

113. (S)-Malate:oxygen oxidoreductase, EC 1.1.3.3
   O2 + L-Malate → H2O2 + Oxaloacetate  (cytosol)

114. ATP:D-fructose 6-phosphotransferase, EC 2.7.1.1, 2.7.1.4
   ATP + D-Fructose → ADP + D-fructose-6-phosphate  (cytosol)

115. Pyrophosphate:D-fructose-6-phosphate 1-phosphotransferase, EC 2.7.1.90
   PPi + D-fructose-6-phosphate → Phosphate + H+ + D-fructose-1,6-bisphosphate  (cytosol)

116. D-Glucose-6-phosphate ketol-isomerase, EC 5.3.1.9
   D-glucose-6-phosphate ⇌ D-fructose-6-phosphate  (cytosol)

117. D-Mannose-6-phosphate ketol-isomerase, EC 5.3.1.8
   D-mannose-6-phosphate ⇌ D-fructose-6-phosphate  (cytosol)

118. trans-1,2-dihydrobenzene-1,2-diol:NADP+ oxidoreductase, EC 1.3.1.20
   NADP + trans-1,2-Dihydrobenzene-1,2-diol → NADPH + H+ + Catechol  (cytosol)

119. Glycerophosphodiester glycerophosphohydrolase, EC 3.1.4.46
   H2O + Glycerophosphodiester → Alcohol + Glycerol-3-phosphate  (cytosol)

120. thiol-containing-reductant:hydroperoxide oxidoreductase, EC 1.11.1.15
   H2O + Alcohol + R-S-S-R → 2 RSH + ROOH  (cytosol)

121. thiol-containing-reductant:hydroperoxide oxidoreductase, EC 1.11.1.15
   2 RSH + ROOH ⇌ H2O + ROH + R-S-S-R  (cytosol)

122. G3POA_BS, EC 2.3.1.15
   Glycerol-3-phosphate + 0.1 Palmitoyl-CoA + 0.03 strcoa + 0.03 Myristoyl-CoA + 0.07 fa11coa + 0.17 fa12coa + 0.01 fa1coa + 0.2 fa3coa + 0.34 fa4coa + 0.05 fa6coa ⇌ CoA + 0.01 1ag3p_BS  (cytosol)

123. glycerol-3-phosphate O-acyltransferase, EC 2.3.1.15
   Glycerol-3-phosphate + 0.1 Palmitoyl-CoA + 0.03 strcoa + 0.03 Myristoyl-CoA + 0.07 Iso-C17:0 CoA + 0.17 Anteiso-C17:0 CoA + 0.01 Iso-C14:0 CoA + 0.2 Iso-C15:0 CoA + 0.34 Anteiso-C15:0 CoA + 0.05 Iso-C16:0 CoA ⇌ CoA + 0.01 1ag3p_BS  (cytosol)

124. glycerol-3-phosphate acyltransferase (C12:0), EC 2.3.1.15
   Glycerol-3-phosphate + Dodecanoyl-ACP → ACP + 1-dodecanoyl-sn-glycerol 3-phosphate  (cytosol)

125. 1-tetradec-7-enoyl-sn-glycerol 3-phosphate O-acyltransferase (n-C14:1), EC 2.3.1.51
   Tetradecenoyl-ACP + 1-tetradec-7-enoyl-sn-glycerol 3-phosphate ⇌ ACP + 1,2-ditetradec-7-enoyl-sn-glycerol 3-phosphate  (cytosol)

126. 1-octadec-7-enoyl-sn-glycerol 3-phosphate O-acyltransferase (n-C18:1), EC 2.3.1.51
   Octadecenoyl-ACP + 1-octadec-11-enoyl-sn-glycerol 3-phosphate ⇌ ACP + 1,2-dioctadec-11-enoyl-sn-glycerol 3-phosphate  (cytosol)

127. glycerol-3-phosphate acyltransferase (C14:1), EC 2.3.1.15
   Glycerol-3-phosphate + Tetradecenoyl-ACP ⇌ ACP + 1-tetradec-7-enoyl-sn-glycerol 3-phosphate  (cytosol)

128. glycerol-3-phosphate acyltransferase (C18:1), EC 2.3.1.15
   Glycerol-3-phosphate + Octadecenoyl-ACP ⇌ ACP + 1-octadec-11-enoyl-sn-glycerol 3-phosphate  (cytosol)

129. Lysophospholipase L1 (2-acylglycerophosphotidate, n-C18:1) (periplasm), EC 3.1.1.5
   H2O + 1-octadec-11-enoyl-sn-glycerol 3-phosphate → H+ + Glycerol-3-phosphate + octadecenoate  (cytosol)

130. glycerol-3-phosphate acyltransferase (C14:0), EC 2.3.1.15
   Glycerol-3-phosphate + Myristoyl-ACP → ACP + 1-tetradecanoyl-sn-glycerol 3-phosphate  (cytosol)

131. 1-tetradecanoyl-sn-glycerol 3-phosphate O-acyltransferase (n-C14:0), EC 2.3.1.51
   Myristoyl-ACP + 1-tetradecanoyl-sn-glycerol 3-phosphate → ACP + 1,2-ditetradecanoyl-sn-glycerol 3-phosphate  (cytosol)

132. Lysophospholipase L1 (2-acylglycerophosphotidate, n-C14:0) (periplasm), EC 3.1.1.5
   H2O + 1-tetradecanoyl-sn-glycerol 3-phosphate → H+ + Glycerol-3-phosphate + Myristic acid  (cytosol)

133. glycerol-3-phosphate acyltransferase (C16:0), EC 2.3.1.15
   Glycerol-3-phosphate + Palmitoyl-ACP → ACP + 1-hexadecanoyl-sn-glycerol 3-phosphate  (cytosol)

134. 1-hexadecanoyl-sn-glycerol 3-phosphate O-acyltransferase (n-C16:0), EC 2.3.1.51
   Palmitoyl-ACP + 1-hexadecanoyl-sn-glycerol 3-phosphate → ACP + 1,2-dihexadecanoyl-sn-glycerol 3-phosphate  (cytosol)

135. Lysophospholipase L1 (2-acylglycerophosphotidate, n-C16:0) (periplasm), EC 3.1.1.5
   H2O + 1-hexadecanoyl-sn-glycerol 3-phosphate → H+ + Glycerol-3-phosphate + Palmitate  (cytosol)

136. glycerol-3-phosphate acyltransferase (C16:1), EC 2.3.1.15
   Glycerol-3-phosphate + Hexadecenoyl-ACP → ACP + 1-hexadec-9-enoyl-sn-glycerol 3-phosphate  (cytosol)

137. 1-hexadec-7-enoyl-sn-glycerol 3-phosphate O-acyltransferase (n-C16:1), EC 2.3.1.51
   Hexadecenoyl-ACP + 1-hexadec-9-enoyl-sn-glycerol 3-phosphate → ACP + 1,2-dihexadec-9-enoyl-sn-glycerol 3-phosphate  (cytosol)

138. Lysophospholipase L1 (2-acylglycerophosphotidate, n-C16:1) (periplasm), EC 3.1.1.5
   H2O + 1-hexadec-9-enoyl-sn-glycerol 3-phosphate → H+ + Glycerol-3-phosphate + hexadecenoate  (cytosol)

139. glycerol-3-phosphate acyltransferase (C18:0), EC 2.3.1.15
   Glycerol-3-phosphate + Octadecanoyl-ACP → ACP + 1-octadecanoyl-sn-glycerol 3-phosphate  (cytosol)

140. 1-octadecanoyl-sn-glycerol 3-phosphate O-acyltransferase (n-C18:0), EC 2.3.1.51
   Octadecanoyl-ACP + 1-octadecanoyl-sn-glycerol 3-phosphate → ACP + 1,2-dioctadecanoyl-sn-glycerol 3-phosphate  (cytosol)

141. Lysophospholipase L1 (2-acylglycerophosphotidate, n-C18:0) (periplasm), EC 3.1.1.5
   H2O + 1-octadecanoyl-sn-glycerol 3-phosphate → H+ + Glycerol-3-phosphate + ocdca  (cytosol)

142. palmitoyl-glycerol-3-phosphate O-acyltransferase, EC 2.3.1.15
   Glycerol-3-phosphate + Palmitoyl-CoA → CoA + 1-hexadecanoyl-sn-glycerol 3-phosphate  (cytosol)

143. palmitoyl-1-acylglycerol-3-phosphate O-acyltransferase, EC 2.3.1.51
   Palmitoyl-CoA + 1-hexadecanoyl-sn-glycerol 3-phosphate → CoA + 1,2-dihexadecanoyl-sn-glycerol 3-phosphate  (cytosol)

144. myristoyl-glycerol-3-phosphate O-acyltransferase, EC 2.3.1.15
   Glycerol-3-phosphate + Myristoyl-CoA → CoA + 1-tetradecanoyl-sn-glycerol 3-phosphate  (cytosol)

145. myristoyl-1-acylglycerol-3-phosphate O-acyltransferase, EC 2.3.1.51
   Myristoyl-CoA + 1-tetradecanoyl-sn-glycerol 3-phosphate → CoA + 1,2-ditetradecanoyl-sn-glycerol 3-phosphate  (cytosol)

146. isoheptadecanoyl-glycerol-3-phosphate O-acyltransferase, EC 2.3.1.15
   Glycerol-3-phosphate + fa11coa → CoA + 1-isoheptadecanoyl-sn-glycerol 3-phosphate  (cytosol)

147. isoheptadecanoyl-1-acylglycerol-3-phosphate O-acyltransferase, EC 2.3.1.51
   fa11coa + 1-isoheptadecanoyl-sn-glycerol 3-phosphate → CoA + 1,2-diisoheptadecanoyl-sn-glycerol 3-phosphate  (cytosol)

148. anteisoheptadecanoyl-glycerol-3-phosphate O-acyltransferase, EC 2.3.1.15
   Glycerol-3-phosphate + fa12coa → CoA + 1-anteisoheptadecanoyl-sn-glycerol 3-phosphate  (cytosol)

149. anteisoheptadecanoyl-1-acylglycerol-3-phosphate O-acyltransferase, EC 2.3.1.51
   fa12coa + 1-anteisoheptadecanoyl-sn-glycerol 3-phosphate → CoA + 1,2-dianteisoheptadecanoyl-sn-glycerol 3-phosphate  (cytosol)

150. isotetradecanoyl-glycerol-3-phosphate O-acyltransferase, EC 2.3.1.15
   Glycerol-3-phosphate + fa1coa → CoA + 1-isotetradecanoyl-sn-glycerol 3-phosphate  (cytosol)

151. isotetradecanoyl-1-acylglycerol-3-phosphate O-acyltransferase, EC 2.3.1.51
   fa1coa + 1-isotetradecanoyl-sn-glycerol 3-phosphate → CoA + 1,2-diisotetradecanoyl-sn-glycerol 3-phosphate  (cytosol)

152. isopentadecanoyl-glycerol-3-phosphate O-acyltransferase, EC 2.3.1.15
   Glycerol-3-phosphate + fa3coa → CoA + 1-isopentadecanoyl-sn-glycerol 3-phosphate  (cytosol)

153. isopentadecanoyl-1-acylglycerol-3-phosphate O-acyltransferase, EC 2.3.1.51
   fa3coa + 1-isopentadecanoyl-sn-glycerol 3-phosphate → CoA + 1,2-diisopentadecanoyl-sn-glycerol 3-phosphate  (cytosol)

154. anteisopentadecanoyl-glycerol-3-phosphate O-acyltransferase, EC 2.3.1.15
   Glycerol-3-phosphate + fa4coa → CoA + 1-anteisopentadecanoyl-sn-glycerol 3-phosphate  (cytosol)

155. anteisopentadecanoyl-1-acylglycerol-3-phosphate O-acyltransferase, EC 2.3.1.51
   fa4coa + 1-anteisopentadecanoyl-sn-glycerol 3-phosphate → CoA + 1,2-dianteisopentadecanoyl-sn-glycerol 3-phosphate  (cytosol)

156. isohexadecanoyl-glycerol-3-phosphate O-acyltransferase, EC 2.3.1.15
   Glycerol-3-phosphate + fa6coa → CoA + 1-isohexadecanoyl-sn-glycerol 3-phosphate  (cytosol)

157. isohexadecanoyl-1-acylglycerol-3-phosphate O-acyltransferase, EC 2.3.1.51
   fa6coa + 1-isohexadecanoyl-sn-glycerol 3-phosphate → CoA + 1,2-diisohexadecanoyl-sn-glycerol 3-phosphate  (cytosol)

158. fatty-acid-CoA ligase (octadecanoate transport via vectoral Co-A coupling), EC 6.2.1.3
   ATP + CoA + H+ + ocdca → PPi + AMP + strcoa  (cytosol)

159. stearoyl-1-acylglycerol-3-phosphate O-acyltransferase, EC 2.3.1.51
   strcoa + 1-octadecanoyl-sn-glycerol 3-phosphate → CoA + 1,2-dioctadecanoyl-sn-glycerol 3-phosphate  (cytosol)

160. fatty-acid-CoA ligase (hexadecenoate transport via vectoral Co-A coupling), EC 6.2.1.3
   ATP + CoA + H+ + hexadecenoate → PPi + AMP + Hexadecenoyl-CoA  (cytosol)

161. fatty-acid-CoA ligase (octadecenoate transport via vectoral Co-A coupling), EC 6.2.1.3
   ATP + CoA + H+ + octadecenoate → PPi + AMP + Octadecenoyl-CoA  (cytosol)

162. Lysophospholipase L1 (2-acylglycerophosphotidate, n-C14:1) (periplasm), EC 3.1.1.5
   H2O + 1-tetradec-7-enoyl-sn-glycerol 3-phosphate → H+ + Glycerol-3-phosphate + tetradecenoate  (cytosol)

163. fatty-acid-CoA ligase (tetradecenoate transport via vectoral Co-A coupling), EC 6.2.1.3
   ATP + CoA + H+ + tetradecenoate → PPi + AMP + Tetradecenoyl-CoA  (cytosol)

164. 1-tetradecanoyl-sn-glycerol 3-phosphate O-acyltransferase (n-C12:0), EC 2.3.1.51
   Dodecanoyl-ACP + 1-dodecanoyl-sn-glycerol 3-phosphate → ACP + 1,2-didodecanoyl-sn-glycerol 3-phosphate  (cytosol)

165. Lysophospholipase L1 (2-acylglycerophosphotidate, n-C12:0) (periplasm), EC 3.1.1.5
   H2O + 1-dodecanoyl-sn-glycerol 3-phosphate → H+ + Glycerol-3-phosphate + ddca  (cytosol)

166. fatty-acid-CoA ligase (dodecanoate transport via vectoral Co-A coupling), EC 6.2.1.3
   ATP + CoA + H+ + ddca → PPi + AMP + Lauroyl-CoA  (cytosol)

167. Glycerone phosphate phosphohydrolase (alkaline optimum), EC 3.1.3.1
   H2O + Glycerone-phosphate → Phosphate + H+ + Glycerone  (cytosol)

168. Dethiobiotin:sulfur sulfurtransferase, EC 2.8.1.6
   2 S + Dethiobiotin → BIOT + H2S  (cytosol)

169. Biotin:apo-[acetyl-CoA:carbondioxide ligase (ADP-forming)] ligase, EC 6.3.4.15
   ATP + H+ + BIOT + Apo-[acetyl-CoA carboxylase] → PPi + AMP + Holo-[acetyl-CoA carboxylase]  (cytosol)

170. Biotin:apo[methylmalonyl-CoA:pyruvate carboxyltransferase] ligase, EC 6.3.4.9
   ATP + H+ + BIOT + Apo-[methylmalonyl-CoA-carboxyltransferase] → PPi + AMP + Holo-[methylmalonyl-CoA-carboxyltransferase]  (cytosol)

171. Biotin:apo-[propionyl-CoA:carbon-dioxide ligase (ADP-forming)], EC 6.3.4.10
   ATP + H+ + BIOT + Apo-[propionyl-CoA-carboxylase (ATP-hydrolysing)] → PPi + AMP + Holo-[propionyl-CoA-carboxylase (ATP-hydrolysing)]  (cytosol)

172. Biotin:apo-[3-methylcrotonoyl-CoA:carbon-dioxide ligase, EC 6.3.4.11
   ATP + H+ + BIOT + Apo-[methylcrotonoyl-CoA-carboxylase] → PPi + AMP + Holo-[methylcrotonoyl-CoA-carboxylase]  (cytosol)

173. sn-Glycero-3-phospho-1-inositol glycerophosphohydrolase, EC 3.1.4.44, 3.1.4.46
   H2O + sn-glycero-3-Phospho-1-inositol → Glycerol-3-phosphate + L-Inositol  (cytosol)

174. S-(5-deoxy-D-ribos-5-yl)-L-homocysteine homocysteine-lyase, EC 4.4.1.21
   H2O + S-Ribosylhomocysteine → D-Ribose + Homocysteine  (cytosol)

175. N-D-ribosylpurine ribohydrolase, EC 3.2.2.1
   H2O + Nebularine ⇌ D-Ribose + Purine  (cytosol)

176. Purine nucleoside:orthophosphate ribosyltransferase, EC 2.4.2.1
   Phosphate + H+ + Nebularine ⇌ Purine + Ribose 1-phosphate  (cytosol)

177. citrate hydro-lyase, EC 4.2.1.3
   Citrate ⇌ Isocitrate  (cytosol)

178. ATP:cellobiose 6-phosphotransferase, EC 2.7.1.85
   ATP + CELB → ADP + cellobiose 6-phoshate  (cytosol)

179. 6-Phospho-beta-D-glucosyl-(1,4)-D-gluxose glucohydrolase, EC 3.2.1.86
   H2O + cellobiose 6-phoshate → D-Glucose + D-glucose-6-phosphate  (cytosol)

180. Amylomaltase (maltohexaose), EC 2.4.1.25
   Maltose + Maltohexaose ⇌ D-Glucose + Maltoheptaose  (cytosol)

181. Glucokinase, EC 2.7.1.2
   ATP + D-Glucose → ADP + beta-D-Glucose 6-phosphate  (cytosol)

182. 5,6,7,8-Tetrahydrobiopterin:NADP+ oxidoreductase, EC 1.5.1.33
   2 NADP + Tetrahydrobiopterin → 2 NADPH + 2 H+ + Biopterin  (cytosol)

183. N-Sulfo-D-glucosamine sulfohydrolase, EC 3.10.1.1
   H2O + N-Sulfo-D-glucosamine → Sulfate + GLUM  (cytosol)

184. 3-Hydroxy-2-methylpropanoate:NAD+ oxidoreductase, EC 1.1.1.31, 1.1.1.35
   NADH + H+ + 3-Oxo-2-methylpropanoate → NAD + 3-Hydroxyisobutyrate  (cytosol)

185. Pyrimidine-5'-nucleotide phosphoribo(deoxyribo)hydrolase, EC 3.2.2.10
   H2O + Pyrimidine 5'-nucleotide → 3 H+ + ribose-5-phosphate + Pyrimidine  (cytosol)

186. D-Sedoheptulose-7-phosphate:thiamin diphosphate, EC 2.2.1.1
   TPP + Sedoheptulose7-phosphate ⇌ ribose-5-phosphate + 2-(1,2-Dihydroxyethyl)-TPP  (cytosol)

187. D-xylulose-5-phosphate:thiamin diphosphate, EC 2.2.1.1, 2.2.1.3
   TPP + D-Xylulose5-phosphate ⇌ Glyceraldehyde3-phosphate + 2-(1,2-Dihydroxyethyl)-TPP  (cytosol)

188. NTP phosphohydrolase, EC 3.6.1.15
   H2O + NTP → Phosphate + H+ + NDP  (cytosol)

189. 2-Acyl-sn-glycero-3-phosphocholine acylhydrolase, EC 3.1.1.5
   H2O + 3-Lysolecithin → Carboxylic acid + H+ + Glycerophosphocholine  (cytosol)

190. D-O-Phosphoserine phosphohydrolase, EC 3.1.3.3
   H2O + D-O-Phosphoserine → Phosphate + H+ + D-Serine  (cytosol)

191. 2-Propyn-1-al:NAD+ oxidoreductase, EC 1.2.1.3
   H2O + NAD + 2-Propyn-1-al → NADH + 2 H+ + Propynoate  (cytosol)

192. 3',5'-Cyclic-nucleotide 5'-nucleotidohydrolase, EC 3.1.4.17
   H2O + 3',5'-Cyclic nucleotide → Nucleoside 5'-phosphate  (cytosol)

193. beta-D-Galactosyl-1,4-beta-D-glucosylceramide, EC 3.2.1.52
   H2O + GA2 → N-Acetyl-D-chondrosamine + LacCer  (cytosol)

194. (S,S)-Butane-2,3-diol:NAD+ oxidoreductase, EC 1.1.1.76
   NAD + (S,S)-2,3-Butanediol ⇌ NADH + H+ + (S)-Acetoin  (cytosol)

195. L-Glutaminyl-peptide gamma-gluramyltransferase (cyclizing), EC 2.3.2.5
   H+ + L-Glutaminyl-peptide → NH3 + 5-Oxoprolyl-peptide  (cytosol)

196. Trihexosylceramide N-acetylhexosaminohydrolase, EC 3.2.1.52
   H2O + Globoside → N-Acetyl-D-chondrosamine + Trihexosylceramide  (cytosol)

197. 3-Phospho-D-erythronate hydro-lyase, EC 4.2.1.11
   3-Phospho-D-erythronate ⇌ H2O + Phosphoenol-4-deoxy-3-tetrulosonate  (cytosol)

198. (S)-4-Amino-5-oxopentanoate:NADP+ 5-oxidoreductase, EC 1.2.1.41
   NADP + Phosphate + L-Glutamate1-semialdehyde ⇌ NADPH + L-Glutamyl 1-phosphate  (cytosol)

199. Androstan-3alpha,17beta-diol:NAD+ oxidoreductase, EC 1.1.1.53
   NADH + H+ + Androstanolone → NAD + Androstan-3alpha,17beta-diol  (cytosol)

200. 1-(1-Alkenyl)-sn-glycero-3-phosphocholine acylhydrolase, EC 3.1.1.5
   H2O + 1-Alkenylglycerophosphocholine → H+ + Glycerophosphocholine + Alkenate  (cytosol)

201. ATP:L-methione S-adenosyltransferase, EC 2.5.1.6
   H2O + ATP + Selenomethionine ⇌ Phosphate + PPi + Se-Adenosylselenomethionine  (cytosol)

202. dTDP-6-deoxy-L-mannose:NADP+ 4-oxidoreductase, EC 1.1.1.133
   NADPH + H+ + GDP-4-oxo-L-rhamnose → NADP + GDP-L-rhamnose  (cytosol)

203. rxn03282, EC 1.1.1.1
   NAD + 5beta-Cholestane-3alpha,7alpha,26-triol ⇌ NADH + H+ + 3alpha,7alpha-Dihydroxy-5beta-cholestan-26-al  (cytosol)

204. 3alpha,7alpha-Dihydroxy-5beta-cholestan-26-al:NAD+ oxidoreductase, EC 1.2.1.3
   H2O + NAD + 3alpha,7alpha-Dihydroxy-5beta-cholestan-26-al → NADH + 2 H+ + 3alpha,7alpha-Dihydroxy-5beta-cholestanate  (cytosol)

205. O-Acetylhomoserine succinate-lyase (adding cysteine), EC 2.5.1.48
   Selenocysteine + O-Acetylhomoserine ⇌ Acetate + H+ + Selenocystathionine  (cytosol)

206. Undecaprenyl-diphospho-N-acetylmuramoyl-(N-acetylglucosamine)-, EC 6.3.1.2
   ATP + NH3 + Undecaprenyl-diphospho-N-acetylmuramoyl--N-acetylglucosamine-L-ala-D-glu-meso-2-6-diaminopimeloyl-D-ala-D-ala → ADP + Phosphate + H+ + Undecaprenyl-diphospho-N-acetylmuramoyl-(N-acetylglucosamine)-L-alanyl-D-glutaminyl-meso-2,6-diaminopimeloyl-D-alanyl-D-alanine  (cytosol)

207. rxn03548, EC 1.1.1.1
   trans-3-Chloro-2-propene-1-ol → 2 H+ + 3-Chloroallyl aldehyde  (cytosol)

208. ADPglucose:sn-glycerol-3-phosphate 2-beta-D-glucosyltransferase, EC 1.2.1.3
   H2O + 3-Chloroallyl aldehyde → 3 H+ + cis-3-Chloroacrylic acid  (cytosol)

209. rxn03549, EC 1.1.1.1
   cis-3-Chloro-2-propene-1-ol → 2 H+ + 3-Chloroallyl aldehyde  (cytosol)

210. ATP:5-dehydro-2-deoxy-D-gluconate 6-phosphotransferase, EC 2.7.1.92
   ATP + DKH ⇌ ADP + DKHP  (cytosol)

211. nitric oxide, NAD(P)H2:oxygen oxidoreductase, EC 1.14.12.17
   NADH + 2 O2 + 2 NO → NAD + H+ + 2 Nitrate  (cytosol)

212. nitric oxide, NADPH2:oxygen oxidoreductase, EC 1.14.12.17
   NADPH + 2 O2 + 2 NO → NADP + H+ + 2 Nitrate  (cytosol)

213. S-adenosyl-L-methionine:(E)-prop-1-ene-1,2,3-tricarboxylate, EC 2.1.1.144
   S-Adenosyl-L-methionine + trans-Aconitate → S-Adenosyl-homocysteine + (E)-3-(Methoxycarbonyl)pent-2-enedioate  (cytosol)

214. rxn04866, EC 1.1.1.271
   NADPH + H+ + GDP-4-keto-6-L-deoxygalactose → NADP + GDP-L-fucose  (cytosol)

215. CoA:NADP+ oxidoreductase, EC 1.8.1.14
   NADPH + H+ + CoA-disulfide → NADP + 2 CoA  (cytosol)

216. di-trans,poly-cis-decaprenyl-diphosphate:isopentenyl-diphosphate, EC 2.5.1.31
   Isopentenyldiphosphate + all trans Decaprenyl diphosphate → PPi + Bactoprenyl diphosphate  (cytosol)

217. murein polymerizing transglycosylase 2 (three linked units)
   Undecaprenyl-diphospho-N-acetylmuramoyl--N-acetylglucosamine-L-ala-D-glu-meso-2-6-diaminopimeloyl-D-ala-D-ala + two linked disacharide pentapeptide murein units (uncrosslinked, middle of chain) ⇌ Bactoprenyl diphosphate + three linked disacharide pentapeptide murein units (uncrosslinked, middle of chain)  (cytosol)